RNA processing > RNA modification > tRNA methylation > tRNA cytidine-methyltransferase (TRM4)
Allium sativum, MapMan bin assignment (PLAZA 5.0)

Identifier: 16.5.7.9
Parent bin: RNA processing > RNA modification > tRNA methylation

Genes assigned to this bin (1):
- Asa8G02259
